Metabolic network bigg_iJN1463 of Pseudomonas putida (strain ATCC 47054 / DSM 6125 / CFBP 8728 / NCIMB 11950 / KT2440): one group of reactions.

- Transketolase (TKT1): alpha-D-ribofuranose 5-phosphate + D-xylulose 5-phosphate <=> glyceraldehyde 3-phosphate + D-sedoheptulose 7-phosphate [cytoplasm]. Genes: PP_4965
- Acetolactate synthase (ACLS): H(+) + 2 pyruvate => (2S)-2-acetolactate + CO2 [cytoplasm]. Genes: PP_1157 or (PP_4680 and PP_4679)
- 2-aceto-2-hydroxybutanoate synthase (ACHBS): 2-oxobutanoate + H(+) + pyruvate => CO2 + (S)-2-ethyl-2-hydroxy-3-oxobutanoate [cytoplasm]. Genes: PP_4680 and PP_4679
- Transketolase (TKT2): beta-D-fructose 6-phosphate + glyceraldehyde 3-phosphate <=> D-xylulose 5-phosphate + 2 H(+) + D-erythrose 4-phosphate [cytoplasm]. Genes: PP_4965
- Transaldolase (TALA): beta-D-fructose 6-phosphate + 2 H(+) + D-erythrose 4-phosphate <=> glyceraldehyde 3-phosphate + D-sedoheptulose 7-phosphate [cytoplasm]. Genes: PP_2168
- 1-deoxy-D-xylulose 5-phosphate synthase (DXPS): glyceraldehyde 3-phosphate + pyruvate => CO2 + H(+) + 1-deoxy-D-xylulose 5-phosphate [cytoplasm]. Genes: PP_0527

Group: Transferases: transferring aldehyde or ketonic groups (EC 2.2)
